Glycolysis in Bacillus anthracis Ames

Genome GCF_000007845.1 (Bacilli); 13 of 18 orthologous groups present.

- Pgi, Glucose-6-phosphate isomerase (COG0166; EC 5.3.1.9): BA_RS24220 (WP_000103657.1, 450 aa)
- OxdD, Oxalate decarboxylase/archaeal phosphoglucose isomerase (COG2140; EC 5.3.1.9): BA_RS08505 (WP_000535819.1, 211 aa)
- PfkA, 6-phosphofructokinase, ATP- or PPi-dependent (COG0205; EC 2.7.1.11;EC 2.7.1.90): BA_RS22750 (WP_000821163.1, 319 aa)
- RbsK, 6-phosphofructokinase, ribokinase family (COG0524; EC 2.7.1.11): BA_RS03510 (WP_001132852.1, 298 aa), BA_RS04040 (WP_001246646.1, 313 aa), BA_RS12020 (WP_001068616.1, 332 aa), BA_RS23940 (WP_001227470.1, 338 aa)
- Fba, Fructose bisphosphate aldolase, class II (COG0191; EC 4.1.2.13): BA_RS12040 (WP_001131822.1, 281 aa), BA_RS26295 (WP_001131850.1, 285 aa)
- FbaB, Fructose bisphosphate aldolase, class IA (COG1830; EC 4.1.2.13): BA_RS14200 (WP_000219758.1, 260 aa)
- TpiA, Triosephosphate isomerase (COG0149; EC 5.3.1.1): BA_RS25310 (WP_001231039.1, 251 aa)
- GapA, Glyceraldehyde-3-phosphate dehydrogenase (COG0057; EC 1.2.1.12): BA_RS22675 (WP_000198972.1, 342 aa), BA_RS25320 (WP_000161236.1, 334 aa)
- Pgk, 3-phosphoglycerate kinase (COG0126; EC 2.7.2.3): BA_RS25315 (WP_001036337.1, 394 aa)
- GpmA, Phosphoglycerate mutase, BPG-dependent (COG0588; EC 5.4.2.11): BA_RS11935 (WP_000594139.1, 245 aa)
- GpmI, Phosphoglycerate mutase, BPG-independent (COG0696; EC 5.4.2.12): BA_RS25305 (WP_001231153.1, 509 aa)
- Eno, Enolase (COG0148; EC 4.2.1.11): BA_RS25300 (WP_000103949.1, 431 aa), BA_RS27840 (WP_255253882.1, 31 aa)
- PykF, Pyruvate kinase (COG0469; EC 2.7.1.40): BA_RS15965 (WP_000151131.1, 352 aa), BA_RS22745 (WP_001232664.1, 585 aa)
Not found in this genome: Glk (COG0837), Hxk (COG5026), Pfk2 (COG4809), Fba1 (COG3588), ApgM (COG3635)
